Pentose and glucuronate interconversion in Sphingobacterium corticibacter

Class: Carbohydrate metabolism. Proteins placed by automatic annotation (unreviewed entries).

Member: mannonate dehydratase (EC 4.2.1.8). Genes: uxuA (DC487_12335, A0A2T8HI60)
  D-mannonate = 2-dehydro-3-deoxy-D-gluconate + H2O [RHEA:20097]
Member: glucuronate isomerase (EC 5.3.1.12). Genes: uxaC (DC487_10240, A0A2T8HIU2)
  aldehydo-D-galacturonate = keto-D-tagaturonate [RHEA:27702]
  D-glucuronate = D-fructuronate [RHEA:13049]
